Organism: Rattus norvegicus (translated from human by orthology)
Evidence: text mining, prediction, high-throughput screens or automatic expansion of pathway diagrams; not curated as such by hand

Text-mined or predicted regulation:
- Transcription factors without a cited paper, each regulates transcription of [this gene product]: A0A8I5ZMQ8, Ets1, Tfap2c [PAZAR, DoRothEA confidence D]; A6JMJ5, Yy1 [ENCODE-proximal]

Target: Mrps7
Identifier: Q5I0K8
Protein name: Small ribosomal subunit protein uS7m